Organism: Carpinus fangiana
Source: MapMan bin assignment (PLAZA 5.0)

Receptor protein (3):
Cfa015059, Cfa014243, Cfa009375

Transducer (9):
Cfa003186 Cfa003649 Cfa003650 Cfa006061 Cfa006524 Cfa010058 Cfa010060 Cfa015522 Cfa016574

Signalling pathway activator (1):
Cfa005806

B-type ARR response activator (6):
Cfa013081, Cfa020854, Cfa015472, Cfa015030, Cfa010599, Cfa005859

A-type ARR response negative regulator (5):
Cfa019060, Cfa011837, Cfa018580, Cfa001205, Cfa020021

MapMan bin: Phytohormone action > cytokinin > perception and signal transduction
Identifier: 11.4.2
Parent bin: Phytohormone action > cytokinin
Child terms with annotated genes: Phytohormone action > cytokinin > perception and signal transduction > receptor protein (AHK) (3); Phytohormone action > cytokinin > perception and signal transduction > signal transducer (AHP) (9); Phytohormone action > cytokinin > perception and signal transduction > signalling pathway activator (CKI1) (1); Phytohormone action > cytokinin > perception and signal transduction > B-type ARR response activator (6); Phytohormone action > cytokinin > perception and signal transduction > A-type ARR response negative regulator (5)
